# Aminoacyl-tRNA biosynthesis - Pontibacter actiniarum
KEGG pathway pact00970
Organism: Pontibacter actiniarum (Prokaryotes > Bacteria > Bacteroidota > Pontibacter)
Genes are placed on KEGG's reference pathway by orthology. The organism may not use every step.
Only part of this genome's gene assignments is listed here.
Class: Genetic Information Processing > Translation

## Reactions
* L-Tyrosine => L-Tyrosyl-tRNA(Tyr). ATP + L-Tyrosine + tRNA(Tyr) <=> AMP + Diphosphate + L-Tyrosyl-tRNA(Tyr) (R02918, EC 6.1.1.1). Catalysed by tyrosyl-tRNA synthetase: CA264_04920.
* L-Alanine => L-Alanyl-tRNA. ATP + L-Alanine + tRNA(Ala) <=> AMP + Diphosphate + L-Alanyl-tRNA (R03038, EC 6.1.1.7). Catalysed by alanyl-tRNA synthetase: CA264_06135.
* L-Arginine => L-Arginyl-tRNA(Arg). ATP + L-Arginine + tRNA(Arg) <=> AMP + Diphosphate + L-Arginyl-tRNA(Arg) (R03646, EC 6.1.1.19). Catalysed by arginyl-tRNA synthetase: CA264_01610.
* L-Asparagine => L-Asparaginyl-tRNA(Asn). ATP + L-Asparagine + tRNA(Asn) <=> AMP + Diphosphate + L-Asparaginyl-tRNA(Asn) (R03648, EC 6.1.1.22). Catalysed by asparaginyl-tRNA synthetase: CA264_16255, CA264_18065.
* L-Asparaginyl-tRNA(Asn) => L-Aspartyl-tRNA(Asn). L-Asparaginyl-tRNA(Asn) + L-Glutamate + Orthophosphate + ADP <=> L-Aspartyl-tRNA(Asn) + L-Glutamine + ATP + H2O (R04212, EC 6.3.5.6). Catalysed by aspartyl-tRNA(Asn)/glutamyl-tRNA(Gln) amidotransferase subunit A: gatA (CA264_14530); aspartyl-tRNA(Asn)/glutamyl-tRNA(Gln) amidotransferase subunit B: CA264_06130; aspartyl-tRNA(Asn)/glutamyl-tRNA(Gln) amidotransferase subunit C: CA264_00155.
* L-Cysteine => L-Cysteinyl-tRNA(Cys). ATP + L-Cysteine + tRNA(Cys) <=> AMP + Diphosphate + L-Cysteinyl-tRNA(Cys) (R03650, EC 6.1.1.16). Catalysed by cysteinyl-tRNA synthetase: CA264_14445.
* Glutaminyl-tRNA => L-Glutamyl-tRNA(Gln). Glutaminyl-tRNA + L-Glutamate + Orthophosphate + ADP <=> L-Glutamyl-tRNA(Gln) + L-Glutamine + ATP + H2O (R03905, EC 6.3.5.7). Catalysed by aspartyl-tRNA(Asn)/glutamyl-tRNA(Gln) amidotransferase subunit A: gatA; aspartyl-tRNA(Asn)/glutamyl-tRNA(Gln) amidotransferase subunit B: CA264_06130; aspartyl-tRNA(Asn)/glutamyl-tRNA(Gln) amidotransferase subunit C: CA264_00155.
* Glycine => Glycyl-tRNA(Gly). ATP + Glycine + tRNA(Gly) <=> AMP + Diphosphate + Glycyl-tRNA(Gly) (R03654, EC 6.1.1.14). Catalysed by glycyl-tRNA synthetase: CA264_17315.
* L-Histidine => L-Histidyl-tRNA(His). ATP + L-Histidine + tRNA(His) <=> AMP + Diphosphate + L-Histidyl-tRNA(His) (R03655, EC 6.1.1.21). Catalysed by histidyl-tRNA synthetase: CA264_04565.
* L-Isoleucine => L-Isoleucyl-tRNA(Ile). ATP + L-Isoleucine + tRNA(Ile) <=> AMP + Diphosphate + L-Isoleucyl-tRNA(Ile) (R03656, EC 6.1.1.5). Catalysed by isoleucyl-tRNA synthetase: CA264_17325.
* L-Leucine => L-Leucyl-tRNA. ATP + L-Leucine + tRNA(Leu) <=> AMP + Diphosphate + L-Leucyl-tRNA (R03657, EC 6.1.1.4). Catalysed by leucyl-tRNA synthetase: CA264_05405.
* L-Lysine => L-Lysyl-tRNA. ATP + L-Lysine + tRNA(Lys) <=> AMP + Diphosphate + L-Lysyl-tRNA (R03658, EC 6.1.1.6). Catalysed by lysyl-tRNA synthetase, class II: CA264_13200.
* L-Methionine => L-Methionyl-tRNA. ATP + L-Methionine + tRNA(Met) <=> AMP + Diphosphate + L-Methionyl-tRNA (R03659, EC 6.1.1.10). Catalysed by methionyl-tRNA synthetase: CA264_00570.
* L-Methionyl-tRNA + 10-Formyltetrahydrofolate <=> Tetrahydrofolate + N-Formylmethionyl-tRNA (R03940, EC 2.1.2.9). Catalysed by methionyl-tRNA formyltransferase: CA264_11000, CA264_12440.
* L-Phenylalanine => L-Phenylalanyl-tRNA(Phe). ATP + L-Phenylalanine + tRNA(Phe) <=> AMP + Diphosphate + L-Phenylalanyl-tRNA(Phe) (R03660, EC 6.1.1.20). Catalysed by phenylalanyl-tRNA synthetase alpha chain: CA264_16110; phenylalanyl-tRNA synthetase beta chain: CA264_13795.
* L-Proline => L-Prolyl-tRNA(Pro). ATP + L-Proline + tRNA(Pro) <=> AMP + Diphosphate + L-Prolyl-tRNA(Pro) (R03661, EC 6.1.1.15). Catalysed by prolyl-tRNA synthetase: CA264_17960.
* L-Serine => L-Seryl-tRNA(Ser). ATP + L-Serine + tRNA(Ser) <=> AMP + Diphosphate + L-Seryl-tRNA(Ser) (R03662, EC 6.1.1.11). Catalysed by seryl-tRNA synthetase: CA264_20510.
* L-Threonine => L-Threonyl-tRNA(Thr). ATP + L-Threonine + tRNA(Thr) <=> AMP + Diphosphate + L-Threonyl-tRNA(Thr) (R03663, EC 6.1.1.3). Catalysed by threonyl-tRNA synthetase: CA264_07400.
* L-Tryptophan => L-Tryptophanyl-tRNA(Trp). ATP + L-Tryptophan + tRNA(Trp) <=> AMP + Diphosphate + L-Tryptophanyl-tRNA(Trp) (R03664, EC 6.1.1.2). Catalysed by tryptophanyl-tRNA synthetase: CA264_09310.
* L-Valine => L-Valyl-tRNA(Val). ATP + L-Valine + tRNA(Val) <=> AMP + Diphosphate + L-Valyl-tRNA(Val) (R03665, EC 6.1.1.9). Catalysed by valyl-tRNA synthetase: CA264_00955.
* L-Aspartate => L-Aspartyl-tRNA(Asp). tRNA(Asp) + L-Aspartate + ATP <=> L-Aspartyl-tRNA(Asp) + Diphosphate + AMP (R05577, EC 6.1.1.12). Catalysed by aspartyl-tRNA synthetase: CA264_14275.
* L-Glutamate => L-Glutamyl-tRNA(Glu). tRNA(Glu) + L-Glutamate + ATP <=> L-Glutamyl-tRNA(Glu) + Diphosphate + AMP (R05578, EC 6.1.1.17). Catalysed by glutamyl-tRNA synthetase: CA264_15600, CA264_17580.
* L-Serine => L-Seryl-tRNA(Sec). ATP + L-Serine + tRNA(Sec) <=> AMP + Diphosphate + L-Seryl-tRNA(Sec) (R08218, EC 6.1.1.11). Catalysed by seryl-tRNA synthetase: CA264_20510.

## Other genes on the map
* CA264_18430: tRNA-Ile [K14227]
* CA264_17670: tRNA-Phe [K14231]
